Gut microbiome atlas model msp_1124: Valine, leucine and isoleucine biosynthesis
Organism: unclassified Lachnospiraceae (metagenomic species pangenome msp_1124)
12 reactions.
The model file names no subsystems; reactions are grouped by the subsystem or pathway that their identifiers have in BiGG, VMH, KEGG or MetaCyc, so a group may be only a fragment of its pathway.

- NADH + CO2 + 2-Oxobutyrate ⇌ NAD + D-erythro-3-Methylmalate in the cytosol. rxn00735 (EC 1.1.1.85), no gene assigned.
- H2O + Citraconate ⇌ D-erythro-3-Methylmalate in the cytosol. rxn02751, no gene assigned.
- H2O + Acetyl-CoA + 3-Methyl-2-oxobutanoate → CoA + H+ + 2-Isopropylmalate in the cytosol. 3-Carboxy-3-hydroxy-4-methylpentanoate 3-methyl-2-oxobutanoate-lyase (EC 2.3.3.13, 4.1.3.12), no gene assigned.
- 2-Isopropylmalate ⇌ H2O + 2-Isopropylmaleate in the cytosol. 2-Isopropylmalate hydro-lyase (EC 4.2.1.33), no gene assigned.
- 3-Isopropylmalate ⇌ H2O + 2-Isopropylmaleate in the cytosol. 3-Isopropylmalate hydro-lyase (EC 4.2.1.33), no gene assigned.
- D-Citramalate ⇌ H2O + Citraconate in the cytosol. (R)-2-Methylmalate hydro-lyase (EC 4.2.1.35), no gene assigned.
- NAD + 3-Isopropylmalate ⇌ NADH + H+ + 2-isopropyl-3-oxosuccinate in the cytosol. 3-Isopropylmalate:NAD+ oxidoreductase (EC 1.1.1.85), no gene assigned.
- NADPH + H+ + 2-Oxo-3-hydroxyisovalerate → NADP + 2,3-Dihydroxy-isovalerate in the cytosol. (R)-2,3-Dihydroxy-3-methylbutanoate:NADP+ oxidoreductase (EC 1.1.1.86), no gene assigned.
- Pyruvate + H+ + 2-Oxobutyrate → CO2 + 2-Aceto-2-hydroxybutanoate in the cytosol. 2-aceto-2-hydroxybutanoate synthase (EC 4.1.3.18), no gene assigned.
- 2-Aceto-2-hydroxybutanoate ⇌ (R)-3-Hydroxy-3-methyl-2-oxopentanoate in the cytosol. (S)-2-Aceto-2-hydroxybutanoate:NADP+ oxidoreductase (isomerizing) (EC 1.1.1.86, 5.4.99.3), no gene assigned.
- NADPH + H+ + (R)-3-Hydroxy-3-methyl-2-oxopentanoate → NADP + 2,3-Dihydroxy-3-methylvalerate in the cytosol. (R)-2,3-Dihydroxy-3-methylpentanoate:NADP+ oxidoreductase (EC 1.1.1.86), no gene assigned.
- 2,3-Dihydroxy-3-methylvalerate → H2O + 3MOP in the cytosol. (R)-2,3-Dihydroxy-3-methylpentanoate hydro-lyase (EC 4.2.1.9), no gene assigned.